Atp5f1d
Organism: Mus musculus (translated from human by orthology)
Identifier: Q9D3D9
Protein name: ATP synthase F(1) complex subunit delta, mitochondrial

Regulation collected from pathway and interaction resources:
1. Myc (Myc proto-oncogene protein) activates Atp5f1d [SPIKE; PMID 17093053]
2. Ar (Androgen receptor) regulates transcription of Atp5f1d [HTRIdb; PMID 20610535]
3. Binding partners, no direction known: Atp5f1e [HINT, HuRI, IntAct; PMID 33961781, 37244256, 32296183]